Anaplerotic Reactions in Solitalea canadensis DSM 3403
Subsystem of EMBL GEMs Solitalea canadensis DSM 3403, a genome-scale metabolic model of Solitalea canadensis DSM 3403. It holds 7 reactions and 9 genes.
The model file names no subsystems; reactions are grouped by the subsystem or pathway that their identifiers have in BiGG, VMH, KEGG or MetaCyc, so a group may be only a fragment of its pathway.

- Isocitrate → Glyoxylate + Succinate in the cytosol. Isocitrate lyase (EC 4.1.3.1), encoded by WP_014682652.1.
- Acetyl-CoA + Glyoxylate + H2O → CoA + H+ + L-Malate in the cytosol. Malate synthase (EC 2.3.3.9), encoded by WP_014682653.1.
- L-Malate + NADP+ → CO2 + NADPH + Pyruvate in the cytosol. Malic enzyme (NADP) (EC 1.1.1.40), encoded by WP_014682560.1.
- H2O + Diphosphate → H+ + 2 Phosphate in the cytosol. Inorganic diphosphatase (EC 3.6.1.1), encoded by WP_014679244.1 or WP_014680685.1 or WP_014681121.1.
- H2O + Inorganic triphosphate → H+ + Phosphate + Diphosphate in the cytosol. Inorganic triphosphatase (EC 3.6.1.25), encoded by WP_014679244.1 or WP_014681121.1.
- CO2 + H2O + Phosphoenolpyruvate → H+ + Oxaloacetate + Phosphate in the cytosol. Phosphoenolpyruvate carboxylase (EC 4.1.1.31), encoded by WP_042479983.1.
- ATP + Oxaloacetate → ADP + CO2 + Phosphoenolpyruvate in the cytosol. Phosphoenolpyruvate carboxykinase (EC 4.1.1.49), encoded by WP_014681033.1 or WP_014681972.1.

Genes: WP_014682652.1, WP_014682653.1, WP_014682560.1, WP_014679244.1, WP_014680685.1, WP_014681121.1, WP_042479983.1, WP_014681033.1, WP_014681972.1